A KEGG organism pathway
Organism: Xylanimonas protaetiae (Prokaryotes > Bacteria > Actinomycetota > Xylanimonas)
The steps and any description are KEGG's general ones. This genome's genes are matched to them by orthology.

Reaction sequence 1
Step 1: Acetyl-CoA <=> Acetyl phosphate. Acetyl-CoA + Orthophosphate <=> CoA + Acetyl phosphate (R00230, EC 2.3.1.8). Catalysed by phosphate acetyltransferase: ET471_08935.
Step 2: Acetyl phosphate <=> Acetate. ATP + Acetate <=> ADP + Acetyl phosphate (R00315, EC 2.7.2.1). Catalysed by acetate kinase: ET471_08930.

Further reactions
* Succinate <=> Fumarate. Quinone + Succinate <=> Hydroquinone + Fumarate (R02164, EC 1.3.5.1). Catalysed by succinate dehydrogenase flavoprotein subunit: ET471_09525, ET471_10105, ET471_16935; succinate dehydrogenase iron-sulfur subunit: ET471_10100, ET471_16940; succinate dehydrogenase cytochrome b subunit: sdhC (ET471_10115); succinate dehydrogenase membrane anchor subunit: sdhD (ET471_10110); succinate dehydrogenase flavoprotein subunit: ET471_06190; succinate dehydrogenase iron-sulfur subunit: ET471_06195.
* Fumarate <=> (S)-Malate. (S)-Malate <=> Fumarate + H2O (R01082, EC 4.2.1.2). Catalysed by fumarate hydratase, class II: ET471_09845.
* Acetoacetyl-CoA => Acetyl-CoA. 2 Acetyl-CoA <=> CoA + Acetoacetyl-CoA (R00238, EC 2.3.1.9). Catalysed by acetyl-CoA C-acetyltransferase: ET471_03990, ET471_13680.
* Phosphoenolpyruvate => Oxaloacetate. Orthophosphate + Oxaloacetate <=> H2O + Phosphoenolpyruvate + CO2 (R00345, EC 4.1.1.31). Catalysed by phosphoenolpyruvate carboxylase: ET471_04710.
* Succinate => Succinyl-CoA. ATP + Succinate + CoA <=> ADP + Orthophosphate + Succinyl-CoA (R00405, EC 6.2.1.5). Catalysed by succinyl-CoA synthetase alpha subunit: sucD (ET471_09125); succinyl-CoA synthetase beta subunit: ET471_09120.
* 2-Oxoglutarate => Isocitrate. Isocitrate + NADP+ <=> 2-Oxoglutarate + CO2 + NADPH + H+ (R00267, EC 1.1.1.42). Catalysed by isocitrate dehydrogenase: ET471_03930.
* Isocitrate => cis-Aconitate. Isocitrate <=> cis-Aconitate + H2O (R01900, EC 4.2.1.3). Catalysed by aconitate hydratase A / 2-methylisocitrate dehydratase: ET471_15340.
* cis-Aconitate => Citrate. Citrate <=> cis-Aconitate + H2O (R01325, EC 4.2.1.3). Catalysed by aconitate hydratase A / 2-methylisocitrate dehydratase: ET471_15340.
* 10-Formyltetrahydrofolate => 5,10-Methenyltetrahydrofolate. 5,10-Methenyltetrahydrofolate + H2O <=> 10-Formyltetrahydrofolate + H+ (R01655, EC 3.5.4.9). Catalysed by methylenetetrahydrofolate dehydrogenase (NADP+) / methenyltetrahydrofolate cyclohydrolase: ET471_09230.
* 5,10-Methenyltetrahydrofolate => 5,10-Methylenetetrahydrofolate. 5,10-Methylenetetrahydrofolate + NADP+ <=> 5,10-Methenyltetrahydrofolate + NADPH (R01220, EC 1.5.1.5). Catalysed by methylenetetrahydrofolate dehydrogenase (NADP+) / methenyltetrahydrofolate cyclohydrolase: ET471_09230.
* Acetate => Acetyl-CoA. ATP + Acetate + CoA <=> AMP + Diphosphate + Acetyl-CoA (R00235, EC 6.2.1.1). Catalysed by acetyl-CoA synthetase: acs (ET471_07030).

The pathway described above: Carbon fixation pathways in prokaryotes - Xylanimonas protaetiae
KEGG pathway xya00720
Class: Metabolism > Energy metabolism

Modules complete in this genome
* Phosphate acetyltransferase-acetate kinase pathway, acetyl-CoA => acetate (M00579)
